EMBL GEMs Pseudoalteromonas espejiana ATCC 29659: Exchange and demand reactions
Organism: Pseudoalteromonas espejiana ATCC 29659
217 reactions.

Boundary reactions, extracellular space, both ways: D-Glucose; H2O; 2',3'-Cyclic AMP; 2',3'-Cyclic CMP; 2',3'-Cyclic GMP; 2',3'-Cyclic UMP; H+; 2-Phosphoglycolate; 3,4-Dihydroxybenzoate; 3,4-Dihydroxyphenylacetaldehyde; L-Leucine; 3'-AMP; 3'-cmp; 3'-GMP; L-alanine-D-glutamate-meso-2,6-diaminoheptanedioate; 3'-UMP; L-Alanine; Chloride; L-alanine-D-glutamate-meso-2,6-diaminoheptanedioate-D-alanine; Dextrin; Starch; L-Arabinose; 4-Aminobutanoate; Acetoacetate; Acetaldehyde; N-Acetyl-D-galactosamine 1-phosphate; N-Acetyl-D-glucosamine 1-phosphate; Acetate; Choline; Phosphate; Adenosine; Ammonium; Adenine; Agmatine; L-Malate; D-Alanyl-D-alanine; L-Asparagine; L-Cysteine; D-Alanine; L-Glutamine; Glycine; L-Serine; L-Threonine; L-Arginine; AMP; Cys-Gly; Maltose; Amylose (n=300 repeat units, alpha-1,4-glc); N-Acetyl-D-glucosamine(anhydrous)N-Acetylmuramic acid; Fe3+; L-Lysine; Ornithine; L-Aspartate; L-Phenylalanine; Arsenite; Arsenate; Potassium; L-Proline; Methanol; Butyrate (n-C4:0); Benzoate; Calcium; Cellulose (n=6 repeating units); Citrate; Magnesium; Mn2+; Co2+; Zinc; Succinate; Formate; Cold adapted KDO(2)-lipid (A); CMP; CO2; Core oligosaccharide lipid A; Cu2+; O2; L-Glutamate; Cytidine; Deoxyadenosine; Deoxyinosine; DAMP; Decanoate (n-C10:0); DCMP; Deoxycytidine; Dodecanoate (n-C12:0); DGMP; Deoxyguanosine; DIMP; Dimethyl sulfide; Dimethyl sulfoxide; Dopamine; D-Serine; DTMP; DUMP; Deoxyuridine; 1-deoxy-D-xylulose; D-Galacturonate; Hexadecanoate (n-C16:0); Hexadecenoate (n-C16:1); Octadecanoate (n-C18:0); Octadecenoate (n-C18:1); Tetradecanoate (n-C14:0); Ethanolamine; Ethanol; H2; Formaldehyde; Fe2+; Enterochelin; Fe-enterobactin; D-Fructose; D-Fructuronate; Fumarate; D-Glucose 1-phosphate; Sn-Glycero-3-phosphocholine; Sn-Glycero-3-phosphoethanolamine; Glycerophosphoglycerol; Sn-Glycero-3-phospho-1-inositol; Glycerophosphoserine; Alpha-D-Galactose 1-phosphate; D-Galactose; Beta D-Galactose; D-Galactonate; Reduced glutathione; D-Gluconate; D-Glucuronate 1-phosphate; D-Glucuronate; Glycerol 3-phosphate; Glycine betaine; Glycerol 2-phosphate; (R)-Glycerate; Glycolate; Glycogen (n=1500 repeat units) (glc alpha 1,4/6 glc); Glycerol; 4-Amino-4-deoxy-L-arabinose modified core oligosaccharide lipid A (G. metallireducens, variant 1); GMP; Guanosine; Oxidized glutathione; Hydrogen peroxide; Guanine; Hydrogen sulfide; L-Histidine; L-Homoserine; 4-Hydroxyphenylacetate; Hypoxanthine; Hexanoate (n-C6:0); Taurine; Isobutyrate; L-Isoleucine; IMP; Indole.
Boundary reactions, extracellular space, both ways: Myo-Inositol; KDO(2)-lipid IV(A); Lactose; KDO(2)-lipid (A); L-Lactate; Laminaribiose; Laminarin (n=30 repeat units, beta -1,3 glc); Maltoheptaose; D-Mannose; Melibiose; Molybdate; Nitrous oxide; Nicotinate; NMN; Nitrite; UMP; N Ribosylnicotinamide C11H15N2O5; Nitrate; Nitric oxide; Uridine; Oxaloacetate; Octanoate (n-C8:0); Phenylacetaldehyde; Phenylacetic acid; Propionate (n-C3:0); L-Prolinylglycine; Putrescine; Pyruvate; UDPglucose; Sulfate; Urate; L-Tryptophan; L-Tyrosine; L-Valine; Raffinose; Spermidine; UDPgalactose; D-Ribose; Salmochelin-S4; D-Sorbitol; Sulfite; Sulfur; Thymidine; Trimethylamine; Trimethylamine N-oxide; Toluene; Trehalose; Thiosulfate; Tetradecenoate (n-C14:1); UDP-N-acetyl-D-glucosamine; UDP-N-acetyl-D-galactosamine; UDP-D-glucuronate; Uracil; Xanthine; Xanthosine 5'-phosphate; Xanthosine; Xylan (12 backbone units, 3 glcur side chain); Xylan (4 backbone units, 1 glcur side chain); Xylan (8 backbone units, 2 glcur side chain); D-Xylose.
Boundary reactions, cytosol, leaves the system: 2-Octaprenyl-6-hydroxyphenol; 4-Hydroxy-benzyl alcohol; 5'-deoxyribose; Bis-molybdopterin guanine dinucleotide; Heme O; Lipoate (protein bound); Siroheme.